Vwa5a
Organism: Rattus norvegicus (translated from human by orthology)
Identifier: A0A0H2UH90

Regulation collected from pathway and interaction resources:
1. Gata2 (Endothelial transcription factor GATA-2) induces transcription of Vwa5a [DoRothEA-A, ENCODE-proximal, ORegAnno, PAZAR, DoRothEA confidence A; PMID 22951020]